Isopentenyl diphosphate biosynthesis via DXP pathway in Kribbella solani

Class: Isoprenoid biosynthesis. Proteins placed by automatic annotation (unreviewed entries).

Sub-pathway: isopentenyl diphosphate from 1-deoxy-D-xylulose 5-phosphate
Step 1 of 6: 1-deoxy-D-xylulose-5-phosphate reductoisomerase (EC 1.1.1.267). Genes: dxr (HDA44_002260, A0A841DMH5)
  2-C-methyl-D-erythritol 4-phosphate + NADP(+) = 1-deoxy-D-xylulose 5-phosphate + NADPH + H(+) [RHEA:13717]
Step 2 of 6: 2-C-methyl-D-erythritol 4-phosphate cytidylyltransferase (EC 2.7.7.60). Genes: ispD (HDA44_004339, A0A841E0Q2)
  2-C-methyl-D-erythritol 4-phosphate + CTP + H(+) = 4-CDP-2-C-methyl-D-erythritol + diphosphate [RHEA:13429]
Step 3 of 6: 4-(cytidine 5'-diphospho)-2-C-methyl-D-erythritol kinase (EC 2.7.1.148). Genes: ispE (HDA44_006667, A0A841E2R0)
  4-CDP-2-C-methyl-D-erythritol + ATP = 4-CDP-2-C-methyl-D-erythritol 2-phosphate + ADP + H(+) [RHEA:18437]
Step 4 of 6: 2-C-methyl-D-erythritol 2,4-cyclodiphosphate synthase (EC 4.6.1.12). Genes: ispF (HDA44_004338, A0A841DXR4)
  4-CDP-2-C-methyl-D-erythritol 2-phosphate = 2-C-methyl-D-erythritol 2,4-cyclic diphosphate + CMP [RHEA:23864]
Step 5 of 6: (E)-4-hydroxy-3-methylbut-2-enyl-diphosphate synthase (flavodoxin) (EC 1.17.7.3). Genes: ispG (HDA44_002258, A0A841DRG3)
  (2E)-4-hydroxy-3-methylbut-2-enyl diphosphate + oxidized [flavodoxin] + H2O + 2 H(+) = 2-C-methyl-D-erythritol 2,4-cyclic diphosphate + reduced [flavodoxin] [RHEA:43604]
Step 6 of 6: 4-hydroxy-3-methylbut-2-enyl diphosphate reductase (EC 1.17.7.4). Genes: ispH (HDA44_001195, A0A841DFI7)
  isopentenyl diphosphate + 2 oxidized [2Fe-2S]-[ferredoxin] + H2O = (2E)-4-hydroxy-3-methylbut-2-enyl diphosphate + 2 reduced [2Fe-2S]-[ferredoxin] + 2 H(+) [RHEA:24488]
  dimethylallyl diphosphate + 2 oxidized [2Fe-2S]-[ferredoxin] + H2O = (2E)-4-hydroxy-3-methylbut-2-enyl diphosphate + 2 reduced [2Fe-2S]-[ferredoxin] + 2 H(+) [RHEA:24825]
Step 6 of 6: 4-hydroxy-3-methylbut-2-enyl diphosphate reductase (EC 1.17.7.4). Genes: ispH (HDA44_006807, A0A841E342)
  dimethylallyl diphosphate + 2 oxidized [2Fe-2S]-[ferredoxin] + H2O = (2E)-4-hydroxy-3-methylbut-2-enyl diphosphate + 2 reduced [2Fe-2S]-[ferredoxin] + 2 H(+) [RHEA:24825]
  isopentenyl diphosphate + 2 oxidized [2Fe-2S]-[ferredoxin] + H2O = (2E)-4-hydroxy-3-methylbut-2-enyl diphosphate + 2 reduced [2Fe-2S]-[ferredoxin] + 2 H(+) [RHEA:24488]
